Organism: Phaseolus vulgaris
Source: CommonbeanCyc enzyme list, placed on PMN pathways by enzyme name (computationally predicted pathway/genome database)

Steps:
1. H+ + pyruvate => acetaldehyde + CO2 (EC 4.1.1.1)
   enzyme: pyruvate decarboxylase, encoded by Phvul.010G078000, Phvul.008G095400, Phvul.006G177600

Genes (3): Phvul.010G078000, Phvul.008G095400, Phvul.006G177600

This is the pathway acetaldehyde biosynthesis II

Identifier: PWY-6330
Synonyms: PDH-bypass; ligt-dark transition acetaldehyde biosynthesis
Pathway class: Acetaldehyde Biosynthesis; Phytoalexin Biosynthesis
Expected taxonomic range: Viridiplantae
Expected taxonomic range: Viridiplantae
References: PMID 19698964, 16666209, 16665586, 19538397

Summary (from the reference record of this pathway):
Acetaldehyde is one of the products that are released by plants into the atmosphere. This compound is reactive and of immense interest to atmospheric chemists, who are not able to account for large amounts of biogenic acetaldehyde [PMID 19538397]. Two models that explain the biosynthesis of acetaldehyde have been proposed. According to the model depicted here, which is related to light-dark transition, acetaldehyde is produced as a correction for imbalance in the cytosolic and mitochondrial pyruvate concentrations. This pathway premises on the hypothesis that the acetaldehyde is synthesized in the leaf itself by the action of tissue localized pyruvate decarboxylase, which is usually present in the leaf veins and petioles [PMID 19698964]. This pathway is similar to the (pyruvate dehydrogenase) PDH-bypass pathway for acetaldehyde that has been studied in the context of pollen development.
